L-tryptophan degradation via kynurenine pathway in Tolypocladium paradoxum

Class: Amino-acid degradation. Proteins placed by automatic annotation (unreviewed entries).

Sub-pathway: L-kynurenine from L-tryptophan
Step 2 of 2: arylformamidase (EC 3.5.1.9). Genes: TPAR_04764 (A0A2S4KXY9), TPAR_00893 (A0A2S4L8Y8)
  N-formyl-L-kynurenine + H2O = L-kynurenine + formate + H(+) [RHEA:13009]
